# Cyanoamino acid metabolism - Candidatus Nitrosocaldus cavascurensis
KEGG pathway ncv00460
Organism: Candidatus Nitrosocaldus cavascurensis (Prokaryotes > Archaea > Nitrososphaerota > Nitrosocaldus)
Genes are placed on KEGG's reference pathway by orthology. The organism may not use every step.
Class: Metabolism > Metabolism of other amino acids

Reactions:
  Glycine <=> L-Serine. 5,10-Methylenetetrahydrofolate + Glycine + H2O <=> Tetrahydrofolate + L-Serine (R00945, EC 2.1.2.1). Catalysed by glycine hydroxymethyltransferase: NCAV_0835, glyA (NCAV_1793).
